A KEGG organism pathway
Organism: Vitreoscilla filiformis (Prokaryotes > Bacteria > Betaproteobacteria > Vitreoscilla)
Projected from a reference pathway through KEGG orthologs, so not all of it need apply to this organism.

[Reactions]
* UDP-alpha-D-galactose <=> UDP-glucose. UDP-glucose <=> UDP-alpha-D-galactose (R00291, EC 5.1.3.2). Catalysed by UDP-glucose 4-epimerase: VITFI_CDS3007.
* D-Tagatose 6-phosphate <=> D-Tagatose 1,6-bisphosphate. D-Tagatose 6-phosphate + ATP <=> D-Tagatose 1,6-bisphosphate + ADP (R03236, EC 2.7.1.11). Catalysed by ATP-dependent phosphofructokinase / diphosphate-dependent phosphofructokinase: VITFI_CDS2511.
* alpha-D-Glucose <=> alpha-D-Glucose 6-phosphate. ATP + alpha-D-Glucose <=> ADP + alpha-D-Glucose 6-phosphate (R01786, EC 2.7.1.2). Catalysed by glucokinase: VITFI_CDS1906.
* Sucrose => D-Glucose + D-Fructose. Sucrose + H2O <=> D-Fructose + D-Glucose (R00801, EC 3.2.1.20). Catalysed by alpha-glucosidase: VITFI_CDS1759.
* D-Glucose 1-phosphate <=> UDP-glucose. UTP + D-Glucose 1-phosphate <=> Diphosphate + UDP-glucose (R00289, EC 2.7.7.9). Catalysed by UTP--glucose-1-phosphate uridylyltransferase: VITFI_CDS2980.
* D-Glucose 1-phosphate <=> alpha-D-Glucose 6-phosphate (R00959, EC 5.4.2.2). Catalysed by phosphoglucomutase: VITFI_CDS3306.

This pathway is Galactose metabolism - Vitreoscilla filiformis.
KEGG pathway vff00052
Class: Metabolism > Carbohydrate metabolism
